A KEGG organism pathway
Organism: Marinobacter alkaliphilus (Prokaryotes > Bacteria > other Gammaproteobacteria > Marinobacter)
Derived from the reference map by orthology, which does not show that the pathway is active here.

Reaction sequence 1
Step 1: Nitrate <=> Nitrite. Nitrite + Acceptor + H2O <=> Nitrate + Reduced acceptor (R00798, EC 1.7.99.-). Catalysed by nitrate reductase / nitrite oxidoreductase, alpha subunit: PBN92_15525; nitrate reductase / nitrite oxidoreductase, beta subunit: narH (PBN92_15520); assimilatory nitrate reductase catalytic subunit: PBN92_00825; nitrate reductase gamma subunit: narI (PBN92_15510); nitrate reductase (cytochrome): napA (PBN92_05175); nitrate reductase (cytochrome), electron transfer subunit: PBN92_05180.
- Alternative to step 1: Nitrate => Nitrite. 2 Ferrocytochrome + Nitrate <=> 2 Ferricytochrome + Nitrite + H2O (R03071, EC 1.9.6.1). Catalysed by nitrate reductase (cytochrome): napA.
Step 2: Nitrite => Nitric oxide. Nitric oxide + H2O + Ferricytochrome c <=> Nitrite + Ferrocytochrome c + H+ (R00783, EC 1.7.2.1). Catalysed by nitrite reductase (NO-forming) / hydroxylamine reductase: PBN92_16025. Alternatively: Nitric oxide + H2O + Oxidized azurin <=> Nitrite + Reduced azurin + H+ (R00785, EC 1.7.2.1). Catalysed by nitrite reductase (NO-forming) / hydroxylamine reductase: PBN92_16025.
Step 3: Nitric oxide => Nitrous oxide. 2 Nitric oxide + 2 Ferrocytochrome c + 2 H+ <=> Nitrous oxide + 2 Ferricytochrome c + H2O (R00294, EC 1.7.2.5). Catalysed by nitric oxide reductase subunit C: PBN92_15970; nitric oxide reductase subunit B: PBN92_15455, PBN92_15975.
Step 4: Nitrous oxide => Nitrogen. Nitrogen + 2 Ferricytochrome c + H2O <=> Nitrous oxide + 2 Ferrocytochrome c + 2 H+ (R02804, EC 1.7.2.4). Catalysed by nitrous-oxide reductase: nosZ (PBN92_15485).

Reaction sequence 2
Step 1: Nitrate => Nitrite. Reaction R00798 (PBN92_15525, narH, PBN92_00825, narI, napA, PBN92_05180), as in step 1 of reaction sequence 1. Alternatively: Nitrate + Hydroquinone <=> Nitrite + Quinone + H2O (R09497, EC 1.7.5.1). Catalysed by nitrate reductase / nitrite oxidoreductase, alpha subunit: PBN92_15525; nitrate reductase / nitrite oxidoreductase, beta subunit: narH; nitrate reductase gamma subunit: narI. Alternatively: Reaction R03071 (napA), as in the alternative to step 1 of reaction sequence 1.
Step 2: Nitrite => Ammonia. Ammonia + 3 NAD+ + 2 H2O <=> Nitrite + 3 NADH + 3 H+ (R00787, EC 1.7.1.15, 1.7.1.4). Catalysed by nitrite reductase (NADH) large subunit: nirB (PBN92_00795); nitrite reductase (NADH) small subunit: nirD (PBN92_00790); nitrite reductase [NAD(P)H] large subunit: PBN92_00800.

Further reactions
- Nitrite => Ammonia. Ammonia + 3 NADP+ + 2 H2O <=> Nitrite + 3 NADPH + 3 H+ (R00789, EC 1.7.1.4). Catalysed by nitrite reductase [NAD(P)H] large subunit: PBN92_00800.
- Ammonia => L-Glutamine. ATP + L-Glutamate + Ammonia <=> ADP + Orthophosphate + L-Glutamine (R00253, EC 6.3.1.2). Catalysed by glutamine synthetase: glnA (PBN92_03390), glnT (PBN92_17085).
- L-Glutamate <=> Ammonia. L-Glutamate + NAD+ + H2O <=> 2-Oxoglutarate + Ammonia + NADH + H+ (R00243, EC 1.4.1.2). Catalysed by glutamate dehydrogenase: PBN92_07635.
- L-Glutamate <=> Ammonia. L-Glutamate + NADP+ + H2O <=> 2-Oxoglutarate + Ammonia + NADPH + H+ (R00248, EC 1.4.1.13, 1.4.1.4). Catalysed by glutamate dehydrogenase (NADP+): gdhA (PBN92_01215); glutamate synthase (NADPH) large chain: gltB (PBN92_03710); glutamate synthase (NADPH) small chain: PBN92_03715.
- L-Glutamine => L-Glutamate. 2 L-Glutamate + NADP+ <=> L-Glutamine + 2-Oxoglutarate + NADPH + H+ (R00114, EC 1.4.1.13). Catalysed by glutamate synthase (NADPH) large chain: gltB; glutamate synthase (NADPH) small chain: PBN92_03715.
- CO2 => HCO3-. HCO3- + H+ <=> CO2 + H2O (R10092, EC 4.2.1.1). Catalysed by carbonic anhydrase: can (PBN92_07640).
- HCO3- + Cyanate => Carbamate. Cyanate + H+ + HCO3- <=> CO2 + Carbamate (R03546, EC 4.2.1.104). Catalysed by cyanate lyase: cynS (PBN92_05935).
- Hydroxylamine => Ammonia. Ammonia + NAD+ + H2O <=> Hydroxylamine + NADH + H+ (R00143, EC 1.7.99.1). Catalysed by nitrite reductase (NO-forming) / hydroxylamine reductase: PBN92_16025.
- 2-Nitropropane => Nitrite. Ethylnitronate + Oxygen + Reduced FMN <=> Acetaldehyde + Nitrite + FMN + H2O (R00025, EC 1.13.12.16). Catalysed by nitronate monooxygenase: PBN92_07820, PBN92_15165.
- Formamide => Ammonia + Formate. Formamide + H2O <=> Formate + Ammonia (R00524, EC 3.5.1.49). Catalysed by formamidase: PBN92_19595.

Other genes on the map
- PBN92_15530: MFS transporter [K02575]
- PBN92_16095: antiporter [K02575]
- PBN92_16100: MFS transporter [K02575]
- PBN92_16110: NarK/NasA family nitrate transporter [K02575]
- PBN92_00820: CmpA/NrtA family ABC transporter substrate-binding protein [K15576]
- PBN92_05920: ABC transporter substrate-binding protein [K15576]
- PBN92_00815: ABC transporter permease [K15577]
- ntrB (PBN92_05925): nitrate ABC transporter permease [K15577]
- PBN92_00810: ABC transporter ATP-binding protein [K15578; EC 7.3.2.4]
- PBN92_05930: ABC transporter ATP-binding protein [K15578; EC 7.3.2.4]

Name of this pathway: Nitrogen metabolism - Marinobacter alkaliphilus
KEGG pathway mall00910
Class: Metabolism > Energy metabolism

The biological process of the nitrogen cycle is a complex interplay among different microorganisms catalyzing different reactions, where nitrogen is found in various oxidation states ranging from +5 in nitrate to -3 in ammonia. The core nitrogen cycle involves four reduction pathways and two oxidation pathways. Nitrogen fixation is the process of reducing atmospheric molecular nitrogen to ammonia, a biologically useful reduced form incorporated into amino acids and other vital compounds. The ability of fixing atmospheric nitrogen by the nitrogenase enzyme complex is present in restricted prokaryotes (diazotrophs). The other reduction pathways are assimilatory nitrate reduction and dissimilatory nitrate reduction both for conversion to ammonia, and denitrification. Denitrification is a respiration in which nitrate or nitrite is reduced as a terminal electron acceptor under low oxygen or anoxic conditions, producing gaseous nitrogen compounds (N2, NO and N2O) to the atmosphere. The two oxidation pathways are nitrification and anaerobic ammonium oxidation (anammox). Nitrification is the oxidation of ammonia (NH3) with oxygen into nitrite followed by the oxidation of nitrite into nitrate. The first step is performed by ammonia-oxidizing microorganisms (e.g., Nitrosomonas and Nitrosococcus) and the second step by nitrite-oxidizing microorganisms (e.g., Nitrobacter). Anammox is a biochemical process of oxidizing ammonium (NH4+) into dinitrogen gas (N2) using nitrite as an electron acceptor. It occurs in the anammoxosome, a membrane bound compartment inside the cytoplasm, of anammox bacteria (e.g., Planctomycetes).

Modules complete in this genome
- Denitrification, nitrate => nitrogen (M00529)
- Dissimilatory nitrate reduction, nitrate => ammonia (M00530)
